Cell Cycle

Organism: Danio rerio
Source: Reactome R-DRE-1640170; GO: cell cycle (GO:0007049)

Inferred computationally, by protein orthology, from the curated human pathway; names of forms and residue numbers follow that pathway's proteins.

Sub-pathways:
- Cell Cycle, Mitotic
- Cell Cycle Checkpoints
- Chromosome Maintenance
- Meiosis

Participating genes (sub-pathways included) (449): A0A0N4SUD2, A0A0R4I9S3, A0A0R4IE41, A0A0R4IT14, A0A2R8QND7, A0A8M1Q1L6, A0A8M9PSF9, A8E7N8, B8JIP2, E7F2T0, E7F2X0, E7F5K6, E7FCV0, E7FCY1, E7FDM3, E7FE07, E7FFJ8, F1QAL1, F1QBQ4, F1QTT7, F6NJG8, F8W2F9, R4GE15, U3JAH9, X1WBK2, X1WH54, aaas, acd, adrm1, ahctf1, akt2, akt3b, alms1, anapc1, anapc10, anapc11, anapc15, anapc2, anapc7, ankle2, arpp19b, atm, atrip, aurka, aurkb, b9d2, banf1, blzf1, bora, brip1, bub1, bub1ba, cables1, cc2d1b, ccna1, ccna2, ccnb1, ccnb2, ccnd1, ccnd2a, ccnd3, ccndx, ccne1, ccne2, cdc14ab, cdc16, cdc20, cdc23, cdc25b, cdc26, cdc27, cdc45, cdc6, cdc7, cdca5, cdca8, cdk1, cdk2, cdk4, cdk6, cdkn1ba, cdkn1ca, cdkn2, cdt1, cenpe, cenpf, cenph, cenpi, cenpl, cenpm, cenpn, cenpo, cenpp, cenps, cep131, cep135, cep20, cep290, cep41, cep43, cep57, cep63, cep72, cep76, cep78, cetn2, cetn4, chmp2a, chmp2ba, chmp3, chmp4ba, chmp4bb, chmp6b, chmp7, chtf18, chtf8, cks1b, clasp2, cnep1r1, cop1, csnk1a1, csnk1db, csnk1e, csnk2a2b, csnk2b, ctc1, ctdnep1a, cul1a, dbf4, dctn2, dctn3, dkc1, dmc1, dscc1, dsn1, dync1i2a, dync1li1, dync1li2, dynll2b, dyrk1aa, e2f3, e2f4, e2f5, ensab, ercc6l, esco2, fbxl7, fbxo5, fen1, fignl1, firrm, foxm1, fzr1a, gar1, gins1, gins2, gins3, gins4, gmnn, golga2, gorasp2, gsk3bb, h2af1al, h2ax, h2ax1, h2az2a, h2az2b, haus1, haus2, haus3, haus5, haus6, hdac1, hdac8, hist1h2a10, hist1h2a3, hist1h2a4, hist1h2a6, hist2h2l, hist2h3ca1, hsp90aa1.2, ist1, jak2b, kat5a, kif18a, kif20a, kif2c, kmt5aa, kpnb1, lbr, lcmt1, lig1, lin37, lin52, lin54, lin9, lmna, lmnb1, mad1l1, mad2l1, mapk1, mapk11, mapk14a, mapk14b, mapk3, mapre1a, mastl, mcm10, mcm2, mcm3, mcm4, mcm5, mcm6, mcm7, mcm8, mdm2, mdm4, mis12, mis18bp1, mre11a, mzt1, mzt2b, nbn, ncapd2, ncapd3, ncapg, ncapg2, ncaph, ncaph2, ndc1, ndc80, nde1, ndel1b, nek2, nhp2, nme7, nop10, nsl1, nudc, nuf2, nup107, nup133, nup153, nup155, nup160, nup188, nup210, nup35, nup37, nup42, nup43, nup50, nup62l, nup85, nup88, nup93, nup98, odf2a, optn, orc1, orc2, orc3, orc4, orc5, orc6, pafah1b1a, pcna, pds5a, pds5b, phf20a, phf8, phlda1, pkmyt1, plk1, plk3, plk4, pmf1, pola1, pola2, pold1, pold2, pold4, pole, pole2, pole3, pole4, pot1, ppme1, ppp1cbl, ppp1cc, ppp1r12a, ppp2caa, ppp2cb, ppp2r1ba, ppp2r1bb, ppp2r2ab, ppp2r3b, ppp2r5b, ppp2r5cb, ppp2r5d, ppp2r5eb, prim1, prkacab, prkcaa, prkcbb, psma1, psma2a, psma2b, psma3, psma4, psma5, psma6a, psmb1, psmb13a, psmb2, psmb3, psmb5, psmb6, psmc1a, psmc2, psmc3, psmc4, psmc5, psmc6, psmd1, psmd11b, psmd12, psmd13, psmd14, psmd3, psmd6, psmd7, psmd8, ptk6b, pttg1, rab1ba, rab2a, rab8a, rad1, rad17, rad21b, rad50, rad51, rad9a, rad9b, rae1, ran, rangap1a, rb1, rbbp4, rbbp8, rbl1, rbx1, rcc1, rcc2, rfc1, rfc3, rfc4, rfc5, rhno1, rmi1, rmi2, rpa1, rpa2, rpa3, rps27.2, rps27a, rtel1, sdccag8, sec13, seh1l, sfi1, sgo1, sgo2, shq1, si:ch1073-153i20.5, si:ch1073-159d7.11, si:ch1073-159d7.2, si:ch211-113a14.25, si:ch211-161h7.4, si:dkey-23a13.22, si:dkey-261m9.19, si:dkey-261m9.6, sirt2, ska1, ska2, skp1, smc1a, smc2, smc3, spast, spc24, spc25, spdl1, src, ssna1, stag1a, stag2b, stn1, sumo1, taok1b, ten1, terf2ip, tert, tfdp1a, tfdp2, ticrr, tinf2, top3a, topbp1, tp53, tprb, tuba1a, tuba8l2, tubb4ba, tubb4bb, tubb5, tubg1, tubgcp2, tubgcp3, tubgcp4, uba52, ubc, ube2d1b, ube2e2, ube2ib, ube2s, vps4a, vrk1, vrk2, wapla, wee1, wrap53, xpo1b, ywhaba, ywhabb, ywhae1, ywhag1, ywhag2, ywhah, ywhaqa, ywhaqb, zgc:171927, zgc:173585, zgc:173587, zgc:194989, zgc:65894, zw10, zwilch